Organism: Kosakonia oryzendophytica. Proteins placed by automatic annotation (unreviewed entries).

Member: enoyl-CoA hydratase (EC 4.2.1.17); 3-hydroxyacyl-CoA dehydrogenase (EC 1.1.1.35); 3-hydroxybutyryl-CoA epimerase (EC 5.1.2.3). Genes: fadJ (GA0061071_101419, A0A1C3Z7W2)
  a (3S)-3-hydroxyacyl-CoA = a (2E)-enoyl-CoA + H2O [RHEA:16105]
  a (3S)-3-hydroxyacyl-CoA + NAD(+) = a 3-oxoacyl-CoA + NADH + H(+) [RHEA:22432]
  a 4-saturated-(3S)-3-hydroxyacyl-CoA = a (3E)-enoyl-CoA + H2O [RHEA:20724]
  (3S)-3-hydroxybutanoyl-CoA = (3R)-3-hydroxybutanoyl-CoA [RHEA:21760]
Member: enoyl-CoA hydratase (EC 4.2.1.17); 3-hydroxyacyl-CoA dehydrogenase (EC 1.1.1.35); 3-hydroxybutyryl-CoA epimerase (EC 5.1.2.3); Delta(3)-Delta(2)-enoyl-CoA isomerase (EC 5.3.3.8). Genes: fadB (GA0061071_1176, A0A1C4E2J6)
  a (3S)-3-hydroxyacyl-CoA = a (2E)-enoyl-CoA + H2O [RHEA:16105]
  a (3S)-3-hydroxyacyl-CoA + NAD(+) = a 3-oxoacyl-CoA + NADH + H(+) [RHEA:22432]
  a 4-saturated-(3S)-3-hydroxyacyl-CoA = a (3E)-enoyl-CoA + H2O [RHEA:20724]
  (3S)-3-hydroxybutanoyl-CoA = (3R)-3-hydroxybutanoyl-CoA [RHEA:21760]
  a (3E)-enoyl-CoA = a 4-saturated (2E)-enoyl-CoA [RHEA:45228]
  a (3Z)-enoyl-CoA = a 4-saturated (2E)-enoyl-CoA [RHEA:45900]
Member: long-chain-acyl-CoA dehydrogenase (EC 1.3.8.8); medium-chain acyl-CoA dehydrogenase (EC 1.3.8.7). Genes: GA0061071_103333 (A0A1C4ATV9)
  a long-chain 2,3-saturated fatty acyl-CoA + oxidized [electron-transfer flavoprotein] + H(+) = a long-chain (2E)-enoyl-CoA + reduced [electron-transfer flavoprotein] [RHEA:17721]
  a medium-chain 2,3-saturated fatty acyl-CoA + oxidized [electron-transfer flavoprotein] + H(+) = a medium-chain (2E)-enoyl-CoA + reduced [electron-transfer flavoprotein] [RHEA:14477]
Member: acetyl-CoA C-acyltransferase (EC 2.3.1.16). Genes: fadI (GA0061071_101420, A0A1C3Z7R3), fadA (GA0061071_1177, A0A1C4E2V4)
  an acyl-CoA + acetyl-CoA = a 3-oxoacyl-CoA + CoA [RHEA:21564]

Pathway: fatty acid beta-oxidation (lipid metabolism) in Kosakonia oryzendophytica.
